Clusters of the STRING functional association network
Organism: Carnobacterium divergens

Mixed, incl. ComA-like, MBL domain, and Purine phosphoribosyltransferase activity: comFA, comFC, comEA, comEC, dprA
Prokaryotic N-terminal methylation site, and Protein secretion: SBO18345.1, SBO18347.1, comGC, SBO18349.1, SBO18350.1
Mostly uncharacterized, incl. InlA-mediated entry of Listeria monocytogenes into host cells, and Translation elongation factor EF1B/ribosomal protein S6: SBO16460.1, SBO16462.1, lepB-2, SBO16464.1, SBO16465.1, SBO16466.1, SBO16467.1, SBO16468.1, SBO16474.1, SBO16475.1, SBO16476.1, SBO16477.1, SBO16478.1, SBO16479.1, SBO16480.1, SBO16481.1, SBO16482.1, SBO18491.1
Mixed, incl. Translation elongation factor EF1B/ribosomal protein S6, and Signal: SBO16474.1, SBO16475.1, SBO16476.1, SBO16477.1, SBO16479.1, SBO16480.1, SBO16481.1, SBO16482.1
RNA secondary structure unwinding, and Pseudouridine synthase, RluC/RluD: deaD, cshA, obg, yjbO, ysgA
Mixed, incl. Protease binding, and Peptidase S24-like: SBO16462.1, lepB-2, SBO16464.1, SBO16465.1, SBO16466.1
Bacterial regulatory helix-turn-helix protein, lysR family, and Uncharacterised membrane protein YitT: SBO17639.1, SBO18352.1, lysR-3, SBO18354.1, yxkD
Mixed, incl. RadC-like JAB domain, and Cold shock protein domain: SBO17441.1, SBO17442.1, SBO17443.1, SBO17444.1, cspC-3, ysxA, SBO18191.1
Mixed, incl. Purine nucleobase metabolic process, and Arginine metabolic process: ald, SBO16782.1, SBO16783.1, arcD, SBO17564.1, ybbW, allB, pucG, SBO17805.1, CBK, SBO17807.1, yahG, fdrA, yjmC, yjmC-2, ylbA, o, allC, SBO17815.1, SBO18145.1, SBO18146.1, arcC, arcD-2, argI, arcA
Mixed, incl. succinate-CoA ligase complex, and Ureidoglycolate dehydrogenase: SBO17805.1, CBK, SBO17807.1, yahG, fdrA, yjmC, yjmC-2, ylbA, o, allC, SBO17815.1
Ureidoglycolate dehydrogenase, and Hydrolase activity, acting on carbon-nitrogen (but not peptide) bonds, in linear amidines: yjmC, yjmC-2, ylbA, o, allC
Mixed, incl. Arginine biosynthesis, and Antiporter activity: ald, SBO16782.1, SBO16783.1, arcD, SBO17564.1, SBO18145.1, SBO18146.1, arcC, arcD-2, argI, arcA
Ornithine metabolic process, and Carbamate kinase: SBO18146.1, arcC, arcD-2, argI, arcA
Aminoacyl-tRNA biosynthesis: serS, pcrA, ligA, SBO16892.1, gatC, gatA, gatB, alaS, asnS, topA, glyS, glyQ, aspS, hisS, proS, trpS, argS, valS, ileS, pheT, pheS, leuS, lysS, metS, tyrS
tRNA aminoacylation: serS, alaS, topA, glyS, glyQ, aspS, hisS, proS, trpS, argS, valS, ileS, pheT, pheS, leuS, lysS, metS, tyrS
Mostly uncharacterized, incl. tRNA threonylcarbamoyladenosine modification, and Acetyltransferase (GNAT) domain: tsaD, rimI, rimI-2, tsaB, SBO16138.1, SBO16139.1, SBO16140.1, SBO16141.1, pgm, SBO16244.1, SBO16245.1, SBO16246.1, tsaE, SBO16458.1, SBO17021.1, SBO17022.1, SBO17029.1, SBO17030.1, ohrB, SBO17284.1, SBO17285.1, SBO17286.1, SBO17460.1, SBO17461.1, SBO17478.1, gspA, gspA-2, SBO17659.1, SBO17660.1, SBO17661.1, SBO17662.1, SBO18226.1, SBO18433.1, SBO18434.1, ytjP, nnrD
Mixed, incl. tRNA threonylcarbamoyladenosine modification, and N-acetyltransferase RimI/Ard1: tsaD, rimI, rimI-2, tsaB, SBO16138.1, SBO16139.1, SBO16140.1, SBO16141.1, SBO16244.1, SBO16245.1, SBO16246.1, tsaE, SBO17460.1, SBO17461.1, SBO18226.1, SBO18433.1, SBO18434.1, ytjP, nnrD
Mixed, incl. tRNA threonylcarbamoyladenosine modification, and N-acetyltransferase RimI/Ard1: tsaD, rimI, rimI-2, tsaB, SBO16138.1, SBO16139.1, SBO16140.1, SBO16141.1, SBO16246.1, tsaE, SBO18226.1
Mixed, incl. Alkaline shock protein Asp23, and CsbD-like: SBO16138.1, SBO16139.1, SBO16140.1, SBO16141.1, SBO16246.1, SBO18226.1
tRNA threonylcarbamoyladenosine modification, and N-acetyltransferase RimI/Ard1: tsaD, rimI, rimI-2, tsaB, tsaE
tRNA aminoacylation: alaS, aspS, hisS, proS, argS, valS, ileS, pheT, pheS, lysS, metS, tyrS
Mixed, incl. Phosphomethylpyrimidine kinase, and Dipeptidase activity: SBO17460.1, SBO17461.1, SBO18433.1, SBO18434.1, ytjP, nnrD
Mixed, incl. OsmC/Ohr family, and Glycosyl transferase family 8: pgm, SBO16458.1, SBO17021.1, SBO17022.1, SBO17029.1, SBO17030.1, ohrB, SBO17284.1, SBO17285.1, SBO17286.1, SBO17478.1, gspA, gspA-2, SBO17659.1, SBO17660.1, SBO17661.1, SBO17662.1
Mixed, incl. Glycosyl transferase family 8, and CsbD-like: SBO16458.1, SBO17021.1, SBO17022.1, SBO17029.1, SBO17030.1, gspA, gspA-2, SBO17659.1, SBO17660.1, SBO17661.1, SBO17662.1
Glycosyl transferase family 8, and CsbD-like: SBO16458.1, SBO17029.1, SBO17030.1, gspA, gspA-2
tRNA synthetases class I (C) catalytic domain, and DALR anticodon binding: proS, argS, ileS, lysS, metS
Mixed, incl. Phosphoglycerate mutase family, and OsmC/Ohr family: pgm, ohrB, SBO17284.1, SBO17285.1, SBO17286.1, SBO17478.1
Mostly uncharacterized, incl. Small Multidrug Resistance protein, and HxlR-like helix-turn-helix: SBO16112.1, SBO16113.1, penP, SBO16355.1, SBO16356.1, SBO16357.1, SBO16358.1, SBO16359.1, SBO16430.1, SBO16431.1, ykvN, SBO16434.1, yczG, ycnE, ydgI, ykkC, ykkD, SBO17307.1, dps, lemA, htpX, yvdS, sugE, ybhL, acpS, alrA, SBO17320.1, ndoA, yplQ, SBO17861.1, SBO17862.1, psiE, yvgN-2, ytcD, mdtG, arxR, wrbA
Mixed, incl. Small Multidrug Resistance protein, and HxlR-like helix-turn-helix: SBO16112.1, SBO16113.1, penP, SBO16430.1, SBO16431.1, ykvN, SBO16434.1, yczG, ycnE, ydgI, ykkC, ykkD, SBO17307.1, dps, lemA, htpX, yvdS, sugE, ybhL, acpS, alrA, SBO17320.1, ndoA, yplQ, SBO17861.1, SBO17862.1, psiE, yvgN-2, ytcD, mdtG, arxR, wrbA
Mixed, incl. Small Multidrug Resistance protein, and MamQ/LemA: SBO16112.1, SBO16113.1, penP, yczG, ycnE, ydgI, ykkC, ykkD, SBO17307.1, dps, lemA, htpX, yvdS, sugE, ybhL, acpS, alrA, SBO17320.1, ndoA, yplQ, SBO17861.1, SBO17862.1, psiE, mdtG
Mixed, incl. MamQ/LemA, and mRNA binding: SBO17307.1, dps, lemA, htpX, ybhL, acpS, alrA, SBO17320.1, ndoA, SBO17861.1, SBO17862.1, psiE
Mixed, incl. MamQ/LemA, and Ferritin-like: SBO17307.1, dps, lemA, htpX, ybhL
Mixed, incl. Small Multidrug Resistance protein, and Beta-lactamase enzyme family: SBO16112.1, SBO16113.1, penP, yczG, ycnE, ydgI, ykkC, ykkD, yvdS, sugE, yplQ, mdtG
Small Multidrug Resistance protein, and Molecular transducer activity: ykkC, ykkD, yvdS, sugE, yplQ, mdtG
HxlR-like helix-turn-helix, and NADPH-dependent FMN reductase: SBO16430.1, SBO16431.1, ykvN, SBO16434.1, arxR, wrbA
Mixed, incl. 3D domain, and Major facilitator superfamily: SBO16355.1, SBO16356.1, SBO16357.1, SBO16358.1, SBO16359.1
Mixed, incl. S-adenosyl-L-methionine-dependent methyltransferase superfamily, and Peptidase U32: SBO16322.1, ygzD, SBO16326.1, SBO16328.1, SBO17064.1, ybxB, SBO17066.1, SBO17067.1, pcp, SBO17069.1, cfa, yriA, ypsC, ypwA, ywbD, SBO18448.1, yrrO, fabG-3, yhdP-2
Mixed, incl. Peptidase U32, and Class I-like SAM-dependent O-methyltransferase: SBO16322.1, ygzD, SBO16326.1, SBO16328.1, yriA, ypsC, ypwA, ywbD, SBO18448.1, yrrO, fabG-3, yhdP-2
Mixed, incl. THUMP domain, and Metalloexopeptidase activity: SBO16322.1, ygzD, SBO16326.1, ypsC, ypwA, ywbD
Peptidase U32, and Class I-like SAM-dependent O-methyltransferase: SBO16328.1, yriA, SBO18448.1, yrrO, fabG-3
